One subsystem of EMBL GEMs Caballeronia telluris, a genome-scale metabolic model of Caballeronia telluris: 18 reactions and 25 genes.
The model file names no subsystems; reactions are grouped by the subsystem or pathway that their identifiers have in BiGG, VMH, KEGG or MetaCyc, so a group may be only a fragment of its pathway.

reaction | equation | compartment | EC | gene rule | PMID
3-hydroxyisobutyryl-CoA hydrolase | H2O + (S)-3-Hydroxyisobutyryl-CoA → CoA + H+ + 3-Hydroxy-2-methylpropanoate | cytosol | 3.1.2.4 | WP_087632367.1 | -
3-hydroxyisobutyrate dehydrogenase | NAD+ + 3-Hydroxy-2-methylpropanoate → H+ + NADH + (S)-Methylmalonate semialdehyde | cytosol | 1.1.1.35 | WP_087629548.1 | -
Acetolactate synthase | H+ + 2 Pyruvate → (S)-2-Acetolactate + CO2 | cytosol | 2.2.1.6 | WP_087631811.1 or (WP_035939651.1 and WP_087630544.1) | -
Ketol-acid reductoisomerase (2,3-dihydroxy-3-methylbutanoate) | (R)-2,3-Dihydroxy-3-methylbutanoate + NADP+ ⇌ (S)-2-Acetolactate + H+ + NADPH | cytosol | 1.1.1.86 | WP_087630543.1 | -
Acyl CoA dehydrogenase  isobutyryl CoA | O2 + 2 Isobutyryl-CoA → 2 H2O + 2 2-Methylprop-2-enoyl-CoA | cytosol | 1.3.99.2 | WP_087631016.1 or WP_087633283.1 | -
Dihydroxy-acid dehydratase (2,3-dihydroxy-3-methylbutanoate) | (R)-2,3-Dihydroxy-3-methylbutanoate → 3-Methyl-2-oxobutanoate + H2O | cytosol | 4.2.1.9 | WP_087628336.1 or WP_087629848.1 or WP_087629875.1 or WP_087630806.1 | -
2-isopropylmalate synthase | 3-Methyl-2-oxobutanoate + Acetyl-CoA + H2O → 3-Carboxy-3-hydroxy-4-methylpentanoate + CoA + H+ | cytosol | 2.3.3.13 | WP_087629293.1 or WP_087630540.1 | -
2-isopropylmalate hydratase | 2-Isopropylmaleate + H2O ⇌ 3-Carboxy-3-hydroxy-4-methylpentanoate | cytosol | 4.2.1.33 | WP_087633080.1 or (WP_087632768.1 and WP_087632770.1) or (WP_087633079.1 and WP_087633080.1) | -
Valine transaminase | 2-Oxoglutarate + L-Valine ⇌ 3-Methyl-2-oxobutanoate + L-Glutamate | cytosol | 2.6.1.6 | WP_062642468.1 | -
Isoleucine transaminase | 2-Oxoglutarate + L-Isoleucine ⇌ (S)-3-Methyl-2-oxopentanoate + L-Glutamate | cytosol | 2.6.1.42 | WP_062642468.1 | -
Leucine transaminase (irreversible) | 4-Methyl-2-oxopentanoate + L-Glutamate → 2-Oxoglutarate + L-Leucine | cytosol | 2.6.1.67 | WP_062642468.1 or WP_087630277.1 | -
3-isopropylmalate dehydrogenase | 3-Carboxy-2-hydroxy-4-methylpentanoate + NAD+ → 3-Carboxy-4-methyl-2-oxopentanoate + H+ + NADH | cytosol | 1.1.1.85 | WP_087632771.1 | -
2-Oxo-4-methyl-3-carboxypentanoate decarboxylation | 3-Carboxy-4-methyl-2-oxopentanoate + H+ → 4-Methyl-2-oxopentanoate + CO2 | cytosol | 1.1.1.85 | none (spontaneous) | -
3-isopropylmalate dehydratase | 3-Carboxy-2-hydroxy-4-methylpentanoate ⇌ 2-Isopropylmaleate + H2O | cytosol | 4.2.1.33 | WP_087633080.1 or (WP_087632768.1 and WP_087632770.1) or (WP_087633079.1 and WP_087633080.1) | -
L-threonine deaminase | L-Threonine → 2-Oxobutanoate + Ammonium | cytosol | 4.3.1.19 | WP_087628676.1 or WP_087629067.1 or WP_087629347.1 or WP_087631351.1 | -
2-aceto-2-hydroxybutanoate synthase | 2-Oxobutanoate + H+ + Pyruvate → (S)-2-Aceto-2-hydroxybutanoate + CO2 | cytosol | 2.2.1.6 | WP_087631811.1 or (WP_035939651.1 and WP_087630544.1) | -
Ketol-acid reductoisomerase (2-Acetolactate) | (S)-2-Aceto-2-hydroxybutanoate + H+ + NADPH ⇌ (R)-2,3-Dihydroxy-3-methylpentanoate + NADP+ | cytosol | 1.1.1.86 | WP_087630543.1 | -
Dihydroxy-acid dehydratase (2,3-dihydroxy-3-methylpentanoate) | (R)-2,3-Dihydroxy-3-methylpentanoate → (S)-3-Methyl-2-oxopentanoate + H2O | cytosol | 4.2.1.9 | WP_087628336.1 or WP_087629848.1 or WP_087629875.1 or WP_087630806.1 | -

Genes: WP_087632367.1, WP_087631811.1, WP_035939651.1, WP_087630544.1, WP_087631016.1, WP_087633283.1, WP_087628336.1, WP_087629848.1, WP_087629875.1, WP_087630806.1, WP_087629548.1, WP_062642468.1, WP_087632771.1, WP_087633080.1, WP_087632768.1, WP_087632770.1, WP_087633079.1, WP_087629293.1, WP_087630540.1, WP_087630543.1, WP_087630277.1, WP_087628676.1, WP_087629067.1, WP_087629347.1, WP_087631351.1

Subsystem: Valine, leucine, and isoleucine metabolism